A KEGG organism pathway
Organism: Acinetobacter chinensis (Prokaryotes > Bacteria > other Gammaproteobacteria > Acinetobacter)
Projected from a reference pathway through KEGG orthologs, so not all of it need apply to this organism.

Reactions:
  Propenoyl-CoA <=> 3-Hydroxypropionyl-CoA. 3-Hydroxypropionyl-CoA <=> Propenoyl-CoA + H2O (R03045, EC 4.2.1.17). Catalysed by 3-hydroxyacyl-CoA dehydrogenase / enoyl-CoA hydratase / 3-hydroxybutyryl-CoA epimerase: CDG60_04295; 3-hydroxyacyl-CoA dehydrogenase / enoyl-CoA hydratase / 3-hydroxybutyryl-CoA epimerase / enoyl-CoA isomerase: fadB (CDG60_02360).
  beta-Alanine => Pantothenate. ATP + (R)-Pantoate + beta-Alanine <=> AMP + Diphosphate + Pantothenate (R02473, EC 6.3.2.1). Catalysed by pantoate--beta-alanine ligase: CDG60_15095.
  L-Aspartate => beta-Alanine. L-Aspartate <=> beta-Alanine + CO2 (R00489, EC 4.1.1.11). Catalysed by aspartate 1-decarboxylase: CDG60_05400.
  3-Aminopropanal => beta-Alanine. 3-Aminopropanal + NAD+ + H2O <=> beta-Alanine + NADH + H+ (R00904, EC 1.2.1.3). Catalysed by aldehyde dehydrogenase (NAD+): CDG60_14160.
  4-Aminobutyraldehyde => 4-Aminobutanoate. 4-Aminobutyraldehyde + NAD+ + H2O <=> 4-Aminobutanoate + NADH + H+ (R02549, EC 1.2.1.3). Catalysed by aldehyde dehydrogenase (NAD+): CDG60_14160.

The pathway described above: beta-Alanine metabolism - Acinetobacter chinensis
KEGG pathway achi00410
Class: Metabolism > Metabolism of other amino acids
